Malonyl-CoA biosynthesis in Marinomonas posidonica IVIA-Po-181

Class: Lipid metabolism. Proteins placed by automatic annotation (unreviewed entries).

Sub-pathway: malonyl-CoA from acetyl-CoA
Step 1 of 1: biotin carboxylase (EC 6.3.4.14). Genes: Mar181_1079 (F6CUL8)
  N(6)-biotinyl-L-lysyl-[protein] + hydrogencarbonate + ATP = N(6)-carboxybiotinyl-L-lysyl-[protein] + ADP + phosphate + H(+) [RHEA:13501]
Step 1 of 1: acetyl-CoA carboxytransferase (EC 2.1.3.15). Genes: accA (Mar181_2614, F6CY13), accD (Mar181_1606, F6CZA8)
  N(6)-carboxybiotinyl-L-lysyl-[protein] + acetyl-CoA = N(6)-biotinyl-L-lysyl-[protein] + malonyl-CoA [RHEA:54728]
